Fatty acid beta-oxidation in Cervus elaphus hippelaphus

Class: Lipid metabolism. Proteins placed by automatic annotation (unreviewed entries).

Member: carnitine O-palmitoyltransferase (EC 2.3.1.21). Genes: Celaphus_00013658 (A0A212CDD5)
  (R)-carnitine + hexadecanoyl-CoA = O-hexadecanoyl-(R)-carnitine + CoA [RHEA:12661]
Member: carnitine O-palmitoyltransferase (EC 2.3.1.21); carnitine O-octanoyltransferase (EC 2.3.1.137). Genes: Celaphus_00002530 (A0A212CH56)
  (R)-carnitine + hexadecanoyl-CoA = O-hexadecanoyl-(R)-carnitine + CoA [RHEA:12661]
  octanoyl-CoA + (R)-carnitine = O-octanoyl-(R)-carnitine + CoA [RHEA:17177]
  4,8-dimethylnonanoyl-CoA + (R)-carnitine = O-4,8-dimethylnonanoyl-(R)-carnitine + CoA [RHEA:44860]
  (9Z)-tetradecenoyl-CoA + (R)-carnitine = O-(9Z)-tetradecenoyl-(R)-carnitine + CoA [RHEA:44848]
  (5Z)-tetradecenoyl-CoA + (R)-carnitine = O-(5Z)-tetradecenoyl-(R)-carnitine + CoA [RHEA:44852]
  (R)-carnitine + (9Z)-octadecenoyl-CoA = O-(9Z)-octadecenoyl-(R)-carnitine + CoA [RHEA:44856]
  tetradecanoyl-CoA + (R)-carnitine = O-tetradecanoyl-(R)-carnitine + CoA [RHEA:44832]
  eicosanoyl-CoA + (R)-carnitine = O-eicosanoyl-(R)-carnitine + CoA [RHEA:44844]
  decanoyl-CoA + (R)-carnitine = O-decanoyl-(R)-carnitine + CoA [RHEA:44828]
  (R)-carnitine + octadecanoyl-CoA = O-octadecanoyl-(R)-carnitine + CoA [RHEA:44840]
  dodecanoyl-CoA + (R)-carnitine = O-dodecanoyl-R-carnitine + CoA [RHEA:40279]
Member: enoyl-CoA hydratase (EC 4.2.1.17); long-chain-3-hydroxyacyl-CoA dehydrogenase (EC 1.1.1.211). Genes: Celaphus_00005371 (A0A212CVP2)
  a (3S)-3-hydroxyacyl-CoA = a (2E)-enoyl-CoA + H2O [RHEA:16105]
  a 4-saturated-(3S)-3-hydroxyacyl-CoA = a (3E)-enoyl-CoA + H2O [RHEA:20724]
  (3S)-hydroxyhexadecanoyl-CoA + NAD(+) = 3-oxohexadecanoyl-CoA + NADH + H(+) [RHEA:31159]
  (3S)-hydroxydecanoyl-CoA + NAD(+) = 3-oxodecanoyl-CoA + NADH + H(+) [RHEA:31187]
  (3S)-hydroxyhexadecanoyl-CoA = (2E)-hexadecenoyl-CoA + H2O [RHEA:31163]
  (3S)-hydroxyoctanoyl-CoA + NAD(+) = 3-oxooctanoyl-CoA + NADH + H(+) [RHEA:31195]
  (3S)-3-hydroxydodecanoyl-CoA = (2E)-dodecenoyl-CoA + H2O [RHEA:31075]
  (3S)-hydroxyoctanoyl-CoA = (2E)-octenoyl-CoA + H2O [RHEA:31199]
  (3S)-3-hydroxydodecanoyl-CoA + NAD(+) = 3-oxododecanoyl-CoA + NADH + H(+) [RHEA:31179]
  (3S)-hydroxytetradecanoyl-CoA + NAD(+) = 3-oxotetradecanoyl-CoA + NADH + H(+) [RHEA:31167]
  1'-[1,2-di-(9Z,12Z-octadecadienoyl)-sn-glycero-3-phospho]-3'-[1-(9Z,12Z-octadecadienoyl)-sn-glycero-3-phospho]-glycerol + (9Z)-octadecenoyl-CoA = 1'-[1,2-di-(9Z,12Z-octadecadienoyl)-sn-glycero-3-phospho]-3'-[1-(9Z,12Z-octadecadienoyl)-2-(9Z-octadecenoyl)-sn-glycero-3-phospho]-glycerol + CoA [RHEA:43676]
  1'-[1,2-di-(9Z,12Z-octadecadienoyl)-sn-glycero-3-phospho]-3'-[1-(9Z,12Z-octadecadienoyl)-sn-glycero-3-phospho]-glycerol + (9Z,12Z)-octadecadienoyl-CoA = 1',3'-bis-[1,2-di-(9Z,12Z-octadecadienoyl)-sn-glycero-3-phospho]-glycerol + CoA [RHEA:43672]
  a long-chain (3S)-3-hydroxy fatty acyl-CoA + NAD(+) = a long-chain 3-oxo-fatty acyl-CoA + NADH + H(+) [RHEA:52656]
  1'-[1,2-di-(9Z,12Z-octadecadienoyl)-sn-glycero-3-phospho]-3'-[1-(9Z,12Z-octadecadienoyl)-sn-glycero-3-phospho]-glycerol + hexadecanoyl-CoA = 1'-[1,2-di-(9Z,12Z-octadecadienoyl)-sn-glycero-3-phospho]-3'-[1-(9Z,12Z-octadecadienoyl)-2-hexadecanoyl-sn-glycero-3-phospho]-glycerol + CoA [RHEA:43680]
Other members. Genes: Celaphus_00004745 (A0A212DDP3)
